Metabolism of xenobiotics by cytochrome P450 in Chlorella ohadii
Subsystem of Chlorella Ohadii GEM (fayazsoleymani/c_ohadii_GEM), a genome-scale metabolic model of Chlorella ohadii. It holds 33 reactions and 4 genes.
The model file names no subsystems; reactions are grouped by the subsystem or pathway that their identifiers have in BiGG, VMH, KEGG or MetaCyc, so a group may be only a fragment of its pathway.

1. (1R)-hydroxy-(2R)-glutathionyl-1,2-dihydronaphthalene glutathione-lyase (epoxide-forming) (R07002)
   (1R,2S)-Naphthalene 1,2-oxide + glutathione => (1R)-Hydroxy-(2R)-glutathionyl-1,2-dihydronaphthalene  (cytoplasm)
   Genes: KAI7842899.1

2. (1R)-glutathionyl-(2R)-hydroxy-1,2-dihydronaphthalene glutathione-lyase (epoxide-forming) (R07003)
   (1S,2R)-Naphthalene 1,2-oxide + glutathione => (1R)-Glutathionyl-(2R)-hydroxy-1,2-dihydronaphthalene  (cytoplasm)
   Genes: KAI7842899.1

3. (1S)-hydroxy-(2S)-glutathionyl-1,2-dihydronaphthalene glutathione-lyase (epoxide-forming) (R07004)
   (1S,2R)-Naphthalene 1,2-oxide + glutathione => (1S)-Hydroxy-(2S)-glutathionyl-1,2-dihydronaphthalene  (cytoplasm)
   Genes: KAI7842899.1

4. 1-nitro-7-hydroxy-8-glutathionyl-7,8-dihydronaphthalene glutathione-lyase (epoxide-forming) (R07023)
   1-Nitronaphthalene-7,8-oxide + glutathione => 1-Nitro-7-hydroxy-8-glutathionyl-7,8-dihydronaphthalene  (cytoplasm)
   Genes: KAI7842899.1

5. 1-nitro-7-glutathionyl-8-hydroxy-7,8-dihydronaphthalene glutathione-lyase (epoxide-forming) (R07024)
   1-Nitronaphthalene-7,8-oxide + glutathione => 1-Nitro-7-glutathionyl-8-hydroxy-7,8-dihydronaphthalene  (cytoplasm)
   Genes: KAI7842899.1

6. 1-nitro-5-hydroxy-6-glutathionyl-5,6-dihydronaphthalene glutathione-lyase (epoxide-forming) (R07025)
   1-Nitronaphthalene-5,6-oxide + glutathione => 1-Nitro-5-hydroxy-6-glutathionyl-5,6-dihydronaphthalene  (cytoplasm)
   Genes: KAI7842899.1

7. 1-nitro-5-glutathionyl-6-hydroxy-5,6-dihydronaphthalene glutathione-lyase (epoxide-forming) (R07026)
   1-Nitronaphthalene-5,6-oxide + glutathione => 1-Nitro-5-glutathionyl-6-hydroxy-5,6-dihydronaphthalene  (cytoplasm)
   Genes: KAI7842899.1

8. 3,4-dihydro-3-hydroxy-4-S-glutathionyl bromobenzene glutathione-lyase (epoxide-forming) (R07069)
   Bromobenzene-3,4-oxide + glutathione => 3,4-Dihydro-3-hydroxy-4-S-glutathionyl bromobenzene  (cytoplasm)
   Genes: KAI7842899.1

9. 2,3-dihydro-2-S-glutathionyl-3-hydroxy bromobenzene glutathione-lyase (epoxide-forming) (R07070)
   Bromobenzene-2,3-oxide + glutathione => 2,3-Dihydro-2-S-glutathionyl-3-hydroxy bromobenzene  (cytoplasm)
   Genes: KAI7842899.1

10. 4,5-dihydro-4-hydroxy-5-S-glutathionyl-benzo[a]pyrene glutathione-lyase (epoxide-forming) (R07083)
   benzo[a]pyrene-4,5-oxide + glutathione => 4,5-Dihydro-4-hydroxy-5-S-glutathionyl-benzo[a]pyrene  (cytoplasm)
   Genes: KAI7842899.1

11. 7,8-dihydro-7-hydroxy-8-S-glutathionyl-benzo[a]pyrene hydrolase (R07084)
   Benzo[a]pyrene-7,8-dihydrodiol + glutathione => 7,8-Dihydro-7-hydroxy-8-S-glutathionyl-benzo[a]pyrene + H2O  (cytoplasm)
   Genes: KAI7842899.1

12. S-(2,2-dichloro-1-hydroxy)ethyl-glutathione 2,2-dichloroacetaldehyde-lyase (glutathione-forming) (R07091)
   2,2-Dichloroacetaldehyde + glutathione => S-(2,2-Dichloro-1-hydroxy)ethyl glutathione  (cytoplasm)
   Genes: KAI7842899.1

13. 1,1-dichloroethylene-epoxide:glutathione S-(chloroepoxyethyl)transferase [2-(S-glutathionyl)acetyl-chloride-forming] (R07092)
   1,1-Dichloroethylene epoxide + glutathione => 2-(S-Glutathionyl)acetyl chloride + HCl  (cytoplasm)
   Genes: KAI7842899.1

14. 2-(S-glutathionyl)acetyl-chloride:glutathione 2-(S-glutathionyl)acetyltransferase (R07094)
   2-(S-Glutathionyl)acetyl chloride + glutathione => 2-(S-Glutathionyl)acetyl glutathione + HCl  (cytoplasm)
   Genes: KAI7842899.1

15. chloroacetyl-chloride:glutathione S-chloroacetyltransferase (R07093)
   Chloroacetyl chloride + glutathione => S-(2-Chloroacetyl)glutathione + HCl  (cytoplasm)
   Genes: KAI7842899.1

16. trichloroethene:glutathione S-(1,2-dichlorovinyl)transferase (R07100)
   glutathione + trichloroethene => S-(1,2-Dichlorovinyl)glutathione + HCl  (cytoplasm)
   Genes: KAI7842899.1

17. trichloroethanol:NAD+ oxidoreductase (R07105)
   chloral hydrate [cytoplasm] + NADH [cytoplasm] + H+ [cytoplasm] + 1.00223e-05 prot_KAI7837566.1 [0] => trichloroethanol [cytoplasm] + NAD+ [cytoplasm] + H2O [cytoplasm]
   Genes: KAI7836929.1

18. 1,2-dibromoethane:glutathione ethylenetransferase (episulfonium-forming) (R07113)
   1,2-dibromoethane + glutathione + H+ => Glutathione episulfonium ion + 2 hydrogen bromide  (cytoplasm)
   Genes: KAI7842899.1

19. 2-bromoacetaldehyde:glutathione S-(formylmethyl)transferase (R07116)
   2-Bromoacetaldehyde + glutathione => S-(Formylmethyl)glutathione + hydrogen bromide  (cytoplasm)
   Genes: KAI7842899.1

20. glutathione-S-transferase (R09409)
   Aflatoxin B1-exo-8,9-epoxide + glutathione => Aflatoxin B1exo-8,9-epoxide-GSH  (cytoplasm)
   Genes: KAI7842899.1

21. R09412
   Aflatoxin B1 dialdehyde => 1,2,3,4-Tetrahydro-alpha,7-dihydroxy-beta-(hydroxymethyl)-9-methoxy-3,4-dioxocyclopenta[c][1]benzopyran-6-propanal  (cytoplasm)
   Genes: KAI7840021.1

22. R09414
   1,2,3,4-Tetrahydro-alpha,7-dihydroxy-beta-(hydroxymethyl)-9-methoxy-3,4-dioxocyclopenta[c][1]benzopyran-6-propanal => 6-[2,3-Dihydroxy-1-(hydroxymethyl)propyl]-1,2-dihydro-7-hydroxy-9-methoxy-cyclopenta[c][1]benzopyran-3,4-dione  (cytoplasm)
   Genes: KAI7840021.1

23. R09413
   Aflatoxin B1 dialdehyde => alpha-(1,2-Dihydroxyethyl)-1,2,3,4-tetrahydro-7-hydroxy-9-methoxy-3,4-dioxocyclopenta[c][1]benzopyran-6-acetaldehyde  (cytoplasm)
   Genes: KAI7840021.1

24. R09415
   alpha-(1,2-Dihydroxyethyl)-1,2,3,4-tetrahydro-7-hydroxy-9-methoxy-3,4-dioxocyclopenta[c][1]benzopyran-6-acetaldehyde => 6-[2,3-Dihydroxy-1-(hydroxymethyl)propyl]-1,2-dihydro-7-hydroxy-9-methoxy-cyclopenta[c][1]benzopyran-3,4-dione  (cytoplasm)
   Genes: KAI7840021.1

25. carbonyl reductase (R09420)
   4-(N-nitrosomethylamino)-1-(3-pyridyl)butan-1-one [cytoplasm] + NADPH [cytoplasm] + H+ [cytoplasm] + 7.15526e-06 prot_KAI7841107.1 [0] => 4-(methylnitrosamino)-1-(3-pyridyl)-1-butanol [cytoplasm] + NADP+ [cytoplasm]
   Genes: KAI7844205.1

26. rxn04816 (R07009)
   (1R,2S)-Naphthalene 1,2-oxide => 1-naphthol  (cytoplasm)

27. rxn04817 (R07010)
   (1S,2R)-Naphthalene 1,2-oxide => 1-naphthol  (cytoplasm)

28. rxn04818 (R07011)
   (1R,2S)-Naphthalene 1,2-oxide => 2-naphthol  (cytoplasm)

29. rxn04819 (R07012)
   (1S,2R)-Naphthalene 1,2-oxide => 2-naphthol  (cytoplasm)

30. R09431
   4-[(Hydroxymethyl)nitrosoamino]-1-(3-pyridinyl)-1-butanone => 4-(Nitrosoamino)-1-(3-pyridinyl)-1-butanone + formaldehyde  (cytoplasm)

31. R09432
   alpha-[3-[(Hydroxymethyl)nitrosoamino]propyl]-3-pyridinemethanol => alpha-[3-(Nitrosoamino)propyl]-3-pyridinemethanol + formaldehyde  (cytoplasm)

32. R09433
   4-Hydroxy-4-(methylnitrosoamino)-1-(3-pyridinyl)-1-butanone => N-Nitrosomethanamine + 4-oxo-4-(pyridin-3-yl)butanal  (cytoplasm)

33. R09434
   1-(Methylnitrosoamino)-4-(3-pyridinyl)-1,4-butanediol => N-Nitrosomethanamine + 5-(3-Pyridyl)-2-hydroxytetrahydrofuran  (cytoplasm)

Genes: KAI7842899.1, KAI7836929.1, KAI7840021.1, KAI7844205.1